Organism: Lutzomyia longipalpis. Proteins placed by automatic annotation (unreviewed entries).

Member: ribonucleoside-diphosphate reductase (EC 1.17.4.1). Genes: LLOJ004096 (A0A1B0CI34)
  a 2'-deoxyribonucleoside 5'-diphosphate + [thioredoxin]-disulfide + H2O = a ribonucleoside 5'-diphosphate + [thioredoxin]-dithiol [RHEA:23252]

Pathway: DNA replication (genetic information processing) in Lutzomyia longipalpis.
